A KEGG organism pathway
Organism: Paenibacillus tianjinensis (Prokaryotes > Bacteria > Bacilli > Paenibacillus)
The steps and any description are KEGG's general ones. This genome's genes are matched to them by orthology.

Reactions:
Dolichyl phosphate D-mannose + [Protein]-L-serine => (Man)1 (Ser/Thr)1. Dolichyl phosphate D-mannose + [Protein]-L-serine <=> Dolichyl phosphate + G13027 (R07620, EC 2.4.1.109). Catalysed by dolichyl-phosphate-mannose-protein mannosyltransferase: JRJ22_02505.

The pathway described above: Mannose type O-glycan biosynthesis - Paenibacillus tianjinensis
KEGG pathway ptj00515
Class: Metabolism > Glycan biosynthesis and metabolism
